Asparagine biosynthesis in Pseudomonas putida KT2440

Genome GCF_000007565.2 (Gammaproteobacteria); 1 of 2 orthologous groups present.

- AsnB, Asparagine synthetase B (glutamine-hydrolyzing) (COG0367; EC 6.3.5.4): PP_RS08995 (WP_010952790.1, 595 aa)
Not found in this genome: AsnA (COG2502)
